Pathway: Pantothenate and CoA biosynthesis - Ligilactobacillus acidipiscis
KEGG pathway laca00770
Organism: Ligilactobacillus acidipiscis (Prokaryotes > Bacteria > Bacilli > Ligilactobacillus)
Derived from the reference map by orthology, which does not show that the pathway is active here.
Class: Metabolism > Metabolism of cofactors and vitamins

## Coenzyme A biosynthesis, pantothenate => CoA (module M00120, complete in this genome)
(1) Pantothenate => D-4'-Phosphopantothenate. ATP + Pantothenate <=> ADP + D-4'-Phosphopantothenate (R03018, EC 2.7.1.33). Catalysed by type I pantothenate kinase: LAC1533_1805.
(2) D-4'-Phosphopantothenate => (R)-4'-Phosphopantothenoyl-L-cysteine. CTP + D-4'-Phosphopantothenate + L-Cysteine <=> CMP + Diphosphate + (R)-4'-Phosphopantothenoyl-L-cysteine (R04231, EC 6.3.2.5). Catalysed by phosphopantothenoylcysteine decarboxylase / phosphopantothenate---cysteine ligase: LAC1533_1021.
(3) (R)-4'-Phosphopantothenoyl-L-cysteine => Pantetheine 4'-phosphate. (R)-4'-Phosphopantothenoyl-L-cysteine <=> Pantetheine 4'-phosphate + CO2 (R03269, EC 4.1.1.36). Catalysed by phosphopantothenoylcysteine decarboxylase / phosphopantothenate---cysteine ligase: LAC1533_1021.
(4) Pantetheine 4'-phosphate <=> Dephospho-CoA. ATP + Pantetheine 4'-phosphate <=> Diphosphate + Dephospho-CoA (R03035, EC 2.7.7.3). Catalysed by pantetheine-phosphate adenylyltransferase: LAC1533_1345.
(5) Dephospho-CoA => CoA. ATP + Dephospho-CoA <=> ADP + CoA (R00130, EC 2.7.1.24). Catalysed by dephospho-CoA kinase: LAC1533_2348.

## Further reactions
  2-Dehydropantoate <=> (R)-Pantoate. (R)-Pantoate + NADP+ <=> 2-Dehydropantoate + NADPH + H+ (R02472, EC 1.1.1.169). Catalysed by 2-dehydropantoate 2-reductase: LAC1533_1938.
  L-Valine <=> 3-Methyl-2-oxobutanoic acid. L-Valine + 2-Oxoglutarate <=> 3-Methyl-2-oxobutanoic acid + L-Glutamate (R01214, EC 2.6.1.42). Catalysed by branched-chain amino acid aminotransferase: LAC1533_0283.
  CoA + Apo-[acyl-carrier protein] => Acyl-carrier protein + Adenosine 3',5'-bisphosphate. CoA + Apo-[acyl-carrier protein] <=> Adenosine 3',5'-bisphosphate + Acyl-carrier protein (R01625, EC 2.7.8.7). Catalysed by holo-[acyl-carrier protein] synthase: LAC1533_0768.
  Pyruvate => (S)-2-Acetolactate. (S)-2-Acetolactate + CO2 <=> 2 Pyruvate (R00226, EC 2.2.1.6). Catalysed by acetolactate synthase I/II/III large subunit: LAC1533_0714.
  Pantetheine => Pantetheine 4'-phosphate. ATP + Pantetheine <=> ADP + Pantetheine 4'-phosphate (R02971, EC 2.7.1.33). Catalysed by type I pantothenate kinase: LAC1533_1805.
  N-((R)-Pantothenoyl)-L-cysteine => (R)-4'-Phosphopantothenoyl-L-cysteine. ATP + N-((R)-Pantothenoyl)-L-cysteine <=> ADP + (R)-4'-Phosphopantothenoyl-L-cysteine (R04391, EC 2.7.1.33). Catalysed by type I pantothenate kinase: LAC1533_1805.

## Modules complete in this genome
  Coenzyme A biosynthesis, pantothenate => CoA (M00120)
